1-deoxy-D-xylulose 5-phosphate biosynthesis in Desulfofundulus salinus

Class: Metabolic intermediate biosynthesis. Proteins placed by automatic annotation (unreviewed entries).

Sub-pathway: 1-deoxy-D-xylulose 5-phosphate from D-glyceraldehyde 3-phosphate and pyruvate
Step 1 of 1: 1-deoxy-D-xylulose-5-phosphate synthase (EC 2.2.1.7). Genes: dxs (D7024_07340, A0A494X0U3)
  D-glyceraldehyde 3-phosphate + pyruvate + H(+) = 1-deoxy-D-xylulose 5-phosphate + CO2 [RHEA:12605]
